Organism: Candidatus Nealsonbacteria bacterium DGGOD1a, genome GCA_022530585.1 (Other_Bacteria); 3 of 13 orthologous groups of one pathway present.

- PanE, Ketopantoate reductase (COG1893; EC 1.1.1.169): L7H18_00935 (UMX48092.1, 345 aa)
- CoaD, Phosphopantetheine adenylyltransferase (COG0669; EC 2.7.7.3): L7H18_03395 (UMX47471.1, 164 aa)
- CoaE, Dephospho-CoA kinase (COG0237; EC 2.7.1.24): L7H18_05115 (UMX47790.1, 191 aa)
Not found in this genome: PanB (COG0413), PanD (COG0853), GadA (COG0076), PanC (COG0414), aPPS (COG1701), CoaA (COG1072), PanK (COG5146), PoK (COG1829), CoaBC (COG0452), CAB4 (COG1019)

Pathway or system: Pantothenate/CoA biosynthesis.
